Organism: Saccharum spontaneum
Source: MapMan bin assignment (PLAZA 5.0)

Genes assigned to this bin (7):
Sspon.01G0016670-1A, Sspon.01G0052970-1C, Sspon.01G0052970-2D, Sspon.07G0008970-1A, Sspon.07G0008970-2B, Sspon.07G0008970-3C, Sspon.07G0008970-4D

MapMan bin: Cell cycle organisation > organelle division > mitochondrion and peroxisome division > DRP3-recruiting factor (FIS1)
Identifier: 13.6.2.2
Parent bin: Cell cycle organisation > organelle division > mitochondrion and peroxisome division
